Flavin biosynthesis

Organism: Echinochloa crus-galli
Source: Plant Reactome R-ECG-1119379; GO: FAD biosynthetic process (GO:0006747)

Inferred computationally, by protein orthology, from the curated rice pathway; names of forms and residue numbers follow that pathway's proteins.

Part of: Cofactor biosyntheses

Steps in order:

(1) GTP cyclohydrolase II
Inputs: 3 H2O + GTP
Outputs: 2,5-diamino-6-(ribosylamino)-4-(3H)-pyrimidinone 5'-phosphate + PPi + HCOOH
Compartment: cytosol
Catalysed by: GTP cyclohydrolase II, GTP cyclohydrolase II activity (EC 3.5.4.25)
Where:
  2,5-diamino-6-(ribosylamino)-4-(3H)-pyrimidinone 5'-phosphate = 2,5-diamino-4-hydroxy-6-(5-phosphoribosylamino)pyrimidine
  HCOOH = formate
  GTP cyclohydrolase II = any of Homologues of riboflavin biosynthesis protein ribAB (LOC_OS02G36340.1), Homologues of riboflavin biosynthesis protein ribAB (LOC_OS05G38570.1)
  Homologues of riboflavin biosynthesis protein ribAB (LOC_OS02G36340.1) = any of scaffold5.133, scaffold17.550, scaffold122.216
  Homologues of riboflavin biosynthesis protein ribAB (LOC_OS05G38570.1) = any of scaffold39.432, scaffold75.288
Leads to: step 2

(2) diaminohydroxyphosphoribosylaminopyrimidine deaminase
Inputs: 2,5-diamino-6-(ribosylamino)-4-(3H)-pyrimidinone 5'-phosphate + H2O
Outputs: 5-amino-6-(5'-phosphoribosylamino)uracil + NH3
Compartment: cytosol
Catalysed by: Homologues of riboflavin biosynthesis protein ribD (LOC_OS03G02600.1), diaminohydroxyphosphoribosylaminopyrimidine deaminase activity (EC 3.5.4.26)
Where:
  5-amino-6-(5'-phosphoribosylamino)uracil = 5-amino-6-(5-phospho-beta-D-ribosylamino)uracil
  Homologues of riboflavin biosynthesis protein ribD (LOC_OS03G02600.1) = any of scaffold254.82, scaffold34.107
Leads to: step 3

(3) 5-amino-6-(5-phosphoribosylamino)uracil reductase
Inputs: 5-amino-6-(5'-phosphoribosylamino)uracil + NADPH + H+
Outputs: 5-amino-6-(5'-phosphoribitylamino)uracil + NADP+
Compartment: cytosol
Catalysed by: Homologues of riboflavin biosynthesis protein ribD (LOC_OS03G02600.1), 5-amino-6-(5-phosphoribosylamino)uracil reductase activity (EC 1.1.1.193)
Where:
  5-amino-6-(5'-phosphoribitylamino)uracil = 5-amino-6-(5-phospho-D-ribitylamino)uracil

(4) riboflavin synthase
Inputs: 6,7-dimethyl-8-(1-D-ribityl)lumazine
Outputs: 5-amino-6-ribitylamino-2,4(1H,3H)-pyrimidinedione + RIB
Compartment: cytosol
Catalysed by: Homologues of riboflavin synthase (LOC_OS04G42000.1), riboflavin synthase activity (EC 2.5.1.9)
Where:
  5-amino-6-ribitylamino-2,4(1H,3H)-pyrimidinedione = 5-amino-6-(D-ribitylamino)uracil
  RIB = riboflavin(1-)
  Homologues of riboflavin synthase (LOC_OS04G42000.1) = any of scaffold56.227, scaffold289.130, scaffold132.211
Leads to: step 5

(5) riboflavin kinase
Inputs: RIB + ATP
Outputs: FMN + ADP
Compartment: cytosol
Catalysed by: riboflavin kinase, riboflavin kinase activity (EC 2.7.1.26)
Where:
  riboflavin kinase = any of Homologues of haloacid dehalogenase-like hydrolase domain-containing protein 1A (LOC_OS10G32730.1), Homologues of FAD synthetase (LOC_OS03G58710.1)
  Homologues of haloacid dehalogenase-like hydrolase domain-containing protein 1A (LOC_OS10G32730.1) = any of scaffold112.83, scaffold192.44, scaffold165.202
  Homologues of FAD synthetase (LOC_OS03G58710.1) = any of scaffold65.409, scaffold176.95, scaffold3.795
Leads to: step 6

(6) FAD synthetase
Inputs: FMN + ATP
Outputs: FAD + PPi
Compartment: cytosol
Catalysed by: Homologues of FAD synthetase (LOC_OS03G58710.1), FMN adenylyltransferase activity (EC 2.7.7.2)

Participating genes (16): scaffold112.83, scaffold122.216, scaffold132.211, scaffold165.202, scaffold17.550, scaffold176.95, scaffold192.44, scaffold254.82, scaffold289.130, scaffold3.795, scaffold34.107, scaffold39.432, scaffold5.133, scaffold56.227, scaffold65.409, scaffold75.288